PpGpp biosynthesis in Mangrovactinospora gilvigrisea

Class: Purine metabolism. Proteins placed by automatic annotation (unreviewed entries).

Sub-pathway: ppGpp from GTP
Step 1 of 2: GTP diphosphokinase (EC 2.7.6.5). Genes: BIV57_02435 (A0A1J7BKD8)
  GTP + ATP = guanosine 3'-diphosphate 5'-triphosphate + AMP [RHEA:22088]
